TCA cycle in Intestinibacillus NTUH-41-i26

Genome GCF_032769475.1 (Clostridia); 9 of 16 orthologous groups present.

- GltA, Citrate synthase (COG0372; EC 2.3.3.16): RX717_RS06785 (WP_107630622.1, 455 aa), RX717_RS15430 (WP_054326539.1, 455 aa)
- AcnA, Aconitase A (COG1048; EC 4.2.1.3): RX717_RS09475 (WP_107632036.1, 641 aa)
- LeuB, Isocitrate dehydrogenase (COG0473; EC 1.1.1.42): RX717_RS08620 (WP_316960204.1, 360 aa), RX717_RS09470 (WP_107632037.1, 385 aa)
- SdhA, Succinate dehydrogenase, flavoprotein subunit (COG1053; EC 1.3.5.1): RX717_RS05620 (WP_147573857.1, 451 aa), RX717_RS13070 (WP_107631643.1, 602 aa)
- SdhB/FrdB, Succinate dehydrogenase, Fe-S protein subunit (COG0479; EC 1.3.5.1): RX717_RS13065 (WP_082397373.1, 102 aa)
- TtdA, Fumarate hydratase class I, N-terminal domain (COG1951; EC 4.2.1.2): RX717_RS09610 (WP_107632018.1, 280 aa)
- FumA, Fumarate hydratase class I, C-terminal domain (COG1838; EC 4.2.1.2): RX717_RS07550 (WP_107630540.1, 183 aa)
- Mdh, Malate dehydrogenase (COG0039; EC 1.1.1.37): RX717_RS08260 (WP_107630447.1, 314 aa)
- AllD, Malate dehydrogenase (COG2055; EC 1.1.1.37): RX717_RS10800 (WP_242977946.1, 353 aa), RX717_RS14080 (WP_107631565.1, 346 aa)
Not found in this genome: AcnB (COG1049), Icd (COG0538), IcdM (COG2838), SucA (COG0567), SucD (COG0074), SucC (COG0045), FumC (COG0114)
